OR1E1: predicted functional interactions
Reactome functional interaction network. Organism: Homo sapiens.

- OR1E1 has a predicted functional interaction (classifier score) with OR1J2 (0.92), OR4Q3 (0.90), OR5AC2 (0.88), OR6C2 (0.90).